# OMERI02G32260 targets (part 1 of 3)

Organism: Oryza meridionalis
Source: PlantRegMap
Method: promoter scan with the factor's binding motif, no further support

Genes with the motif in their promoter (6540):
OMERI03G24140 OMERI03G09090 OMERI02G35750 OMERI02G21750 OMERI02G26350 OMERI05G07930 OMERI01G26560 OMERI01G28710 OMERI12G05800 OMERI10G03860 OMERI08G00880 OMERI03G30270 OMERI03G11640 OMERI03G13990 OMERI03G35280 OMERI12G03670 OMERI03G25910 OMERI03G18210 OMERI10G15130 OMERI12G10640 OMERI05G09290 OMERI05G20480 OMERI11G03990 OMERI05G20360 OMERI01G04110
OMERI04G01250 OMERI04G08890 OMERI01G17830 OMERI05G06430 OMERI02G01480 OMERI11G17920 OMERI03G37340 OMERI04G15000 OMERI11G15440 OMERI10G08540 OMERI02G22890 OMERI03G05120 OMERI08G11550 OMERI12G00970 NCRNA_236 OMERI02G31300 OMERI09G09060 OMERI11G17770 OMERI12G01810 OMERI03G31720 OMERI05G19480 NCRNA_855 OMERI03G28140 OMERI10G13070 OMERI06G16710
OMERI03G10860 OMERI01G32620 OMERI01G37440 OMERI02G27600 OMERI02G00190 OMERI05G17360 OMERI04G12570 OMERI06G08440 OMERI01G19410 OMERI05G12320 OMERI07G07700 OMERI07G19190 OMERI02G25260 OMERI03G02320 OMERI05G15610 OMERI04G12780 OMERI11G01050 OMERI01G40260 OMERI04G07130 NCRNA_6761 OMERI06G20420 OMERI09G09970 OMERI11G03500 OMERI03G06680 OMERI04G06030
OMERI03G26500 OMERI05G21600 OMERI09G06710 OMERI06G27160 OMERI08G17780 OMERI06G03780 OMERI07G05890 OMERI07G19300 OMERI10G15060 OMERI09G04610 OMERI03G06360 OMERI05G06020 OMERI07G19080 OMERI05G06900 OMERI04G19340 OMERI03G26660 OMERI02G07440 OMERI04G24750 OMERI04G07690 OMERI07G04500 OMERI04G14570 OMERI02G03510 OMERI01G25140 NCRNA_30 OMERI08G01940
OMERI12G11280 OMERI12G12780 OMERI04G20730 OMERI11G04960 OMERI06G06720 OMERI02G04860 OMERI01G08090 OMERI07G12540 OMERI11G10590 OMERI07G06750 OMERI03G18380 OMERI09G03750 OMERI02G19810 OMERI03G10880 OMERI03G11970 OMERI01G33380 OMERI03G14720 OMERI09G09500 OMERI11G13300 OMERI11G09410 OMERI01G25130 OMERI01G29760 OMERI06G03070 OMERI08G12710 OMERI03G36280
OMERI03G02190 OMERI10G12230 OMERI01G23490 OMERI09G12830 OMERI03G32480 OMERI07G12760 OMERI01G31160 OMERI08G00050 OMERI02G06940 OMERI03G00900 OMERI02G22760 OMERI08G00260 OMERI01G20580 OMERI01G30020 OMERI04G01180 OMERI07G09940 OMERI06G00950 OMERI06G18310 OMERI10G05370 OMERI04G07300 OMERI07G01500 OMERI07G06870 OMERI03G19190 OMERI07G15160 OMERI06G25330
OMERI05G16500 OMERI08G00370 OMERI07G03830 OMERI02G02530 OMERI02G15970 OMERI08G01670 OMERI02G01960 OMERI05G20200 OMERI02G30260 OMERI03G35340 OMERI08G06540 OMERI07G21760 OMERI10G13010 OMERI04G00090 OMERI06G09410 OMERI03G37520 OMERI08G04950 OMERI07G15890 OMERI03G02380 OMERI02G00660 OMERI01G34900 OMERI02G26390 OMERI01G26540 OMERI08G08000 OMERI02G35980
OMERI04G19750 OMERI07G01840 OMERI05G23490 OMERI03G34940 OMERI04G01790 OMERI09G10050 OMERI01G03990 OMERI10G14410 OMERI01G40850 OMERI09G02170 OMERI09G06630 OMERI01G36610 OMERI02G17730 OMERI08G03940 OMERI03G23410 OMERI01G38880 OMERI09G08560 OMERI03G24920 OMERI11G09480 OMERI08G16470 OMERI04G05850 OMERI10G13040 OMERI12G12340 OMERI02G34980 OMERI04G09390
OMERI10G08730 OMERI01G05860 OMERI03G14460 OMERI01G19540 OMERI10G09620 OMERI02G18440 OMERI01G42220 OMERI06G10270 OMERI02G07850 OMERI02G09420 NCRNA_6771 OMERI03G01540 OMERI04G24770 OMERI12G10420 OMERI05G00770 OMERI02G17830 OMERI03G36050 OMERI10G10600 OMERI01G14650 OMERI04G04010 OMERI05G11400 TRNA_315 OMERI05G15500 OMERI11G09000 OMERI06G08650
OMERI07G16280 OMERI01G32880 OMERI11G13480 OMERI03G08000 OMERI01G01250 OMERI04G20450 OMERI10G02270 OMERI09G07720 OMERI03G32250 OMERI02G12790 OMERI03G00610 OMERI06G13730 OMERI02G26560 OMERI07G06810 OMERI06G03540 OMERI05G11740 TRNA_521 OMERI05G01260 OMERI11G17320 OMERI10G04470 OMERI01G07780 OMERI12G06570 OMERI02G00280 OMERI07G03510 OMERI07G22980
OMERI02G04570 OMERI05G03680 OMERI10G09270 OMERI02G19260 OMERI01G04980 OMERI02G35890 OMERI12G09090 OMERI08G04750 OMERI05G11840 OMERI03G28040 OMERI03G24400 TRNA_466 OMERI01G40600 OMERI01G35650 OMERI02G18770 OMERI02G12760 OMERI08G06460 OMERI05G06490 OMERI12G10350 OMERI07G14000 OMERI03G31380 OMERI03G19090 OMERI01G34250 OMERI04G11060 OMERI08G15870
OMERI03G21940 OMERI12G12880 OMERI01G16520 OMERI04G20120 LSM8 OMERI08G11090 OMERI04G04910 OMERI10G07000 OMERI06G03500 OMERI08G05880 OMERI06G21760 OMERI12G10140 OMERI11G00490 OMERI03G19600 OMERI01G18230 OMERI12G00410 OMERI01G40580 OMERI03G15280 OMERI08G10290 OMERI02G20280 OMERI02G04340 OMERI11G11550 OMERI05G12290 OMERI12G03900 OMERI01G03600
OMERI07G20560 OMERI02G07400 OMERI09G13220 OMERI10G14210 OMERI05G10580 OMERI08G04110 OMERI10G14060 OMERI04G12770 OMERI11G17690 OMERI06G20510 OMERI01G17030 OMERI07G18020 OMERI04G05160 OMERI07G11260 OMERI02G04810 OMERI03G32810 OMERI01G05430 OMERI07G19610 OMERI07G09770 OMERI01G29190 OMERI03G25580 OMERI01G13950 OMERI11G00910 OMERI12G01770 OMERI03G00160
OMERI06G02310 OMERI03G24960 OMERI08G03670 OMERI11G01110 OMERI01G03490 OMERI02G20120 OMERI01G00560 OMERI07G05400 OMERI10G12630 OMERI04G13680 OMERI01G26640 OMERI01G09220 OMERI03G29660 NCRNA_7202 OMERI12G06380 OMERI05G04600 OMERI02G26380 OMERI03G25860 OMERI03G02600 OMERI02G02210 OMERI05G14900 OMERI03G18840 OMERI06G15760 OMERI01G28250 OMERI07G00660
OMERI10G01450 OMERI06G11320 OMERI06G04600 OMERI01G06920 OMERI12G13330 OMERI05G11390 OMERI01G36270 OMERI01G21820 OMERI02G11840 OMERI05G01170 OMERI12G02180 OMERI09G06900 OMERI07G02870 OMERI03G18540 OMERI12G07790 OMERI12G14320 OMERI01G00360 OMERI04G25020 OMERI07G14730 OMERI10G12090 OMERI03G38200 OMERI05G05160 OMERI05G05170 OMERI05G04750 OMERI10G10280
OMERI03G30560 OMERI01G04860 OMERI09G05950 OMERI04G17400 OMERI05G16930 OMERI04G05000 OMERI01G09800 OMERI05G01350 OMERI06G26920 OMERI01G13970 OMERI03G14130 OMERI06G24280 OMERI02G03930 OMERI02G28430 OMERI05G11470 OMERI06G27280 OMERI07G16300 OMERI01G32410 OMERI02G03480 OMERI02G05760 OMERI12G01950 OMERI07G02440 OMERI11G00580 OMERI07G17030 OMERI07G12070
OMERI05G05180 NCRNA_1249 NCRNA_58 OMERI03G34640 OMERI06G25920 OMERI03G04760 OMERI02G29670 OMERI04G14140 OMERI09G14760 OMERI05G17440 OMERI04G20060 OMERI06G07960 OMERI12G09490 OMERI01G09440 OMERI11G05860 OMERI03G23130 OMERI01G11340 OMERI08G14170 OMERI07G04980 OMERI04G10920 OMERI09G02200 NCRNA_369 OMERI03G14560 OMERI04G06670 OMERI01G19510
OMERI11G01250 OMERI10G03960 OMERI11G13790 OMERI11G19450 OMERI03G13090 OMERI11G02720 OMERI08G12500 NCRNA_926 OMERI02G32410 OMERI07G01420 OMERI09G04960 NCRNA_1210 OMERI04G23460 OMERI06G09590 OMERI07G19700 OMERI05G09210 OMERI01G04100 OMERI03G13080 OMERI06G18360 OMERI03G34200 OMERI11G03520 OMERI12G01630 OMERI07G02650 OMERI01G21740 OMERI01G04420
OMERI12G08880 OMERI02G17450 NCRNA_1291 OMERI11G12940 OMERI01G04160 OMERI03G25300 OMERI04G13870 OMERI01G01820 OMERI03G16650 OMERI04G08830 OMERI09G09600 OMERI07G04170 OMERI04G10150 OMERI06G04020 OMERI03G25710 OMERI12G05490 OMERI05G09410 OMERI02G34600 OMERI02G11370 OMERI03G06130 OMERI06G09480 OMERI04G05500 NCRNA_6976 OMERI05G01100 OMERI04G20310
OMERI02G10600 OMERI07G02150 OMERI09G12900 OMERI03G06230 OMERI01G09530 OMERI04G06870 OMERI03G07310 OMERI04G13410 OMERI11G08880 OMERI06G09160 OMERI12G11430 OMERI03G20240 OMERI03G35500 OMERI07G18930 OMERI02G15290 OMERI03G22180 OMERI06G27210 OMERI03G11080 OMERI09G01820 OMERI07G13120 OMERI07G17660 OMERI06G22340 OMERI07G21090 OMERI01G39870 OMERI02G25860
OMERI09G04740 OMERI01G05740 OMERI05G22100 OMERI07G00250 OMERI01G10910 OMERI06G13340 OMERI05G13690 OMERI02G13650 OMERI11G10330 OMERI04G15400 OMERI07G15740 OMERI04G15640 OMERI01G03250 OMERI04G09510 OMERI12G11530 OMERI07G10260 OMERI02G05100 OMERI01G09150 OMERI01G39920 OMERI05G10590 OMERI03G16570 OMERI01G20700 OMERI01G39540 OMERI02G22010 OMERI04G23000
OMERI08G07640 OMERI11G07060 OMERI11G11270 OMERI01G38860 OMERI08G05670 OMERI07G18240 OMERI12G08690 OMERI02G13210 OMERI07G14760 TRNA_396 OMERI03G16700 OMERI11G00330 OMERI03G11750 OMERI07G15410 OMERI01G01410 OMERI06G26360 OMERI02G20130 OMERI09G01790 OMERI11G14540 OMERI01G31930 OMERI05G00800 OMERI02G20470 OMERI01G17010 OMERI04G08280 OMERI02G32600
OMERI10G06400 NCRNA_436 OMERI11G05320 OMERI03G17310 OMERI04G21790 OMERI03G30600 OMERI05G15170 OMERI05G11990 OMERI07G05950 OMERI05G09940 OMERI01G05500 OMERI01G13360 OMERI09G14350 OMERI02G32920 OMERI02G22540 OMERI03G29310 OMERI01G20260 OMERI07G23780 OMERI04G16370 OMERI08G18200 OMERI03G20400 OMERI06G22990 OMERI04G12020 OMERI05G23650 OMERI05G10800
OMERI03G07120 OMERI04G12270 OMERI05G09150 OMERI03G28990 OMERI03G31510 OMERI07G02670 NCRNA_7121 OMERI02G12620 OMERI02G14320 OMERI07G01460 OMERI03G03010 OMERI12G11310 NCRNA_873 OMERI01G27720 OMERI01G12140 OMERI07G15310 OMERI07G14610 OMERI07G23860 OMERI11G12340 OMERI02G34630 OMERI01G30610 OMERI01G35260 OMERI12G04950 OMERI01G12250 OMERI07G06900
OMERI09G01220 NCRNA_1379 OMERI04G10370 OMERI04G13200 OMERI01G32970 OMERI03G33790 OMERI10G02500 OMERI04G19150 OMERI06G14060 OMERI01G15840 OMERI05G18820 OMERI07G12660 OMERI04G08170 OMERI10G09230 OMERI07G00760 OMERI02G02690 OMERI11G02970 OMERI03G31610 OMERI01G36360 OMERI04G05320 OMERI03G28920 OMERI10G06300 OMERI03G20790 OMERI02G19350 OMERI03G02750
OMERI06G00530 OMERI09G04850 OMERI04G10810 OMERI08G10440 OMERI11G06440 OMERI02G34900 OMERI05G15680 OMERI03G09670 OMERI05G12610 OMERI04G12320 OMERI07G22570 OMERI02G01640 OMERI03G04160 OMERI07G18750 OMERI07G03520 OMERI06G05580 OMERI01G06260 OMERI04G26010 NCRNA_481 OMERI01G05980 OMERI06G23140 OMERI04G16080 OMERI05G16850 OMERI06G02050 OMERI02G02970
OMERI10G07050 OMERI10G13520 OMERI05G21210 TRNA_340 OMERI12G12660 OMERI02G11910 OMERI03G07230 OMERI04G19650 OMERI04G04060 OMERI11G19520 OMERI09G03940 OMERI02G21010 OMERI02G27640 OMERI02G20650 C20ox2 OMERI02G02810 OMERI07G17410 OMERI02G25900 OMERI07G11280 TRNA_52 OMERI12G10570 OMERI06G25620 OMERI02G19430 OMERI05G03010 OMERI03G22410
OMERI01G37070 NCRNA_6960 OMERI11G07330 OMERI02G07420 OMERI11G05240 OMERI03G30960 OMERI06G24620 OMERI08G14070 OMERI09G08030 OMERI08G02560 OMERI04G16060 OMERI12G13950 OMERI02G22220 OMERI06G02570 OMERI04G09550 OMERI02G06110 OMERI01G18490 OMERI01G00970 OMERI11G15190 OMERI05G09530 OMERI12G10400 OMERI01G14670 OMERI05G22020 OMERI04G24780 OMERI03G25360
OMERI01G34630 OMERI01G21340 NCRNA_857 OMERI04G24010 OMERI03G13470 OMERI05G02750 TRNA_388 OMERI02G05460 OMERI12G09200 OMERI05G20550 OMERI04G20500 OMERI09G12850 OMERI03G22800 OMERI06G18970 OMERI02G09010 OMERI09G02500 OMERI06G02700 OMERI06G09910 OMERI05G12530 OMERI09G12990 OMERI05G17220 OMERI06G10750 OMERI04G00330 OMERI01G02940 OMERI12G13080
OMERI01G30920 OMERI03G28720 OMERI04G04580 OMERI01G01100 OMERI11G13000 OMERI07G17230 OMERI04G09150 NCRNA_1204 OMERI05G03390 OMERI08G15150 OMERI02G11310 OMERI10G13910 TRNA_32 OMERI04G25970 OMERI01G13710 OMERI03G27080 OMERI11G14230 OMERI04G17460 OMERI01G40170 OMERI07G04040 OMERI09G07340 OMERI06G17850 OMERI03G36270 OMERI12G02130 OMERI08G02030
OMERI08G07470 OMERI12G03360 OMERI05G04510 OMERI08G14490 OMERI11G12910 OMERI06G24000 OMERI07G17360 OMERI03G02820 OMERI01G14320 OMERI10G15100 OMERI02G12390 OMERI06G23490 OMERI03G27210 OMERI11G14580 OMERI11G17970 OMERI10G10220 OMERI12G07160 OMERI06G12750 NCRNA_396 OMERI04G01400 OMERI09G05100 OMERI06G20480 OMERI10G15160 OMERI04G18090 OMERI02G03870
OMERI06G11010 OMERI04G20860 OMERI04G16490 OMERI01G01980 OMERI08G06880 OMERI04G18530 OMERI03G34900 OMERI08G14720 OMERI01G02340 OMERI12G11390 OMERI02G11570 OMERI07G18480 OMERI01G12550 OMERI01G10360 OMERI02G32560 OMERI07G05130 OMERI11G11430 OMERI01G19460 OMERI04G16750 OMERI06G08450 OMERI03G16740 OMERI01G12310 OMERI10G10580 OMERI07G12210 OMERI06G13550
OMERI10G10660 OMERI08G08320 OMERI01G04600 OMERI01G34040 OMERI07G09910 OMERI06G28240 OMERI02G07450 OMERI04G26070 OMERI02G15980 OMERI03G14270 OMERI01G26530 OMERI08G03800 OMERI03G34400 OMERI04G17070 OMERI03G19180 OMERI02G01270 OMERI02G12070 OMERI03G32730 OMERI11G02510 OMERI03G03980 OMERI05G00500 OMERI08G03610 OMERI09G12660 OMERI08G16580 OMERI01G06250
OMERI01G40300 OMERI03G27290 NCRNA_1057 OMERI01G17690 OMERI01G09810 OMERI03G36560 OMERI07G10350 OMERI12G05680 OMERI01G01270 OMERI04G17220 OMERI03G08260 OMERI09G14320 OMERI06G12700 OMERI05G04650 OMERI10G00250 OMERI02G06950 OMERI02G14370 OMERI12G10060 OMERI02G33600 OMERI01G28410 OMERI07G03990 OMERI11G08760 OMERI01G38100 OMERI04G16390 OMERI07G00020
OMERI02G24940 OMERI02G23760 OMERI03G02530 OMERI02G08880 OMERI12G11600 OMERI03G37590 OMERI02G32150 OMERI03G31150 OMERI07G14720 OMERI09G12070 OMERI07G01160 OMERI09G02870 OMERI11G13740 NCRNA_1987 OMERI02G32510 OMERI01G13180 OMERI07G04390 OMERI02G21070 OMERI02G34320 OMERI05G22680 OMERI01G38280 OMERI03G27910 OMERI11G19350 OMERI01G21830 OMERI09G11350
OMERI02G08080 OMERI10G06260 OMERI05G10450 OMERI05G05430 OMERI03G20430 OMERI07G04080 OMERI09G06460 OMERI01G07180 OMERI02G04300 OMERI02G19190 OMERI03G09130 OMERI01G18040 OMERI09G01010 OMERI03G25390 OMERI07G08110 OMERI03G28360 OMERI01G18940 OMERI10G13980 OMERI07G16950 OMERI12G13450 OMERI02G33940 OMERI12G14540 OMERI02G03200 OMERI11G07590 TRNA_182
OMERI01G36600 OMERI02G27390 OMERI11G15580 NCRNA_406 OMERI04G20000 OMERI04G06240 OMERI10G06380 OMERI02G35840 OMERI09G03040 OMERI05G20470 OMERI06G15710 OMERI06G05600 OMERI06G19550 OMERI09G10440 OMERI03G36200 OMERI06G09510 OMERI01G06510 OMERI04G15610 OMERI07G09610 OMERI03G08750 OMERI09G00920 OMERI05G19840 OMERI12G09440 OMERI09G05520 OMERI02G17940
OMERI09G12580 OMERI09G03620 OMERI04G21880 OMERI03G17290 OMERI06G12250 TRNA_148 OMERI08G16880 OMERI08G12670 OMERI03G30570 OMERI02G20490 OMERI01G30330 OMERI04G03560 OMERI03G04340 OMERI01G15610 OMERI01G21030 OMERI03G16810 OMERI05G23000 OMERI01G17850 OMERI02G17600 OMERI02G04700 OMERI05G15190 NCRNA_6686 OMERI02G01660 OMERI05G08380 OMERI02G10960
OMERI04G26030 OMERI03G17990 OMERI10G02350 OMERI02G03750 OMERI03G15920 OMERI03G27260 OMERI09G01310 OMERI02G32950 OMERI04G23260 OMERI11G14370 OMERI05G20240 OMERI11G07320 OMERI07G17080 OMERI05G03640 OMERI02G17390 OMERI02G29560 OMERI01G03140 OMERI03G08320 OMERI11G13890 OMERI09G04230 OMERI07G08320 OMERI04G12740 OMERI07G23350 OMERI03G16690 NCRNA_67
OMERI11G04150 OMERI01G38760 OMERI02G30700 OMERI07G05210 OMERI07G04290 OMERI03G32910 OMERI01G08770 OMERI02G23450 OMERI05G13410 OMERI01G36210 OMERI09G08810 OMERI04G03530 NCRNA_6704 OMERI01G09250 OMERI02G11150 OMERI07G15950 OMERI01G37800 OMERI06G23970 OMERI02G00520 OMERI12G12550 OMERI01G21570 OMERI02G22350 OMERI06G00520 NCRNA_84 OMERI06G05090
OMERI01G03760 OMERI02G04260 OMERI12G00910 OMERI09G05690 OMERI05G02760 OMERI03G31470 OMERI05G07010 OMERI09G05650 OMERI06G18370 OMERI01G16600 OMERI02G03810 OMERI03G35150 OMERI01G35510 OMERI04G17610 OMERI03G28340 OMERI02G26010 OMERI05G14580 OMERI11G14830 OMERI06G12420 OMERI01G35070 OMERI06G19680 OMERI12G11440 OMERI08G17590 OMERI06G16720 OMERI12G03250
OMERI08G16450 OMERI10G11860 OMERI07G11720 OMERI05G11800 OMERI03G09910 OMERI12G07610 NCRNA_231 OMERI01G02110 OMERI01G41060 OMERI04G12650 OMERI05G08600 OMERI01G00810 OMERI02G11730 OMERI07G04270 OMERI01G09120 OMERI08G00160 OMERI12G01430 OMERI05G22960 OMERI05G00830 OMERI12G06830 OMERI06G26340 OMERI04G01510 OMERI05G14240 OMERI06G06910 OMERI01G18240
OMERI05G14530 OMERI02G18990 OMERI06G00450 OMERI12G11780 OMERI11G14210 OMERI06G10800 OMERI01G24340 OMERI03G31760 OMERI03G37870 OMERI05G19920 OMERI05G05920 OMERI11G02900 OMERI09G03580 OMERI01G35380 OMERI04G16950 OMERI12G05000 OMERI04G16940 OMERI08G06090 NCRNA_323 OMERI07G18800 OMERI03G28420 OMERI11G13290 OMERI09G01680 OMERI12G02700 OMERI07G04180
OMERI07G01560 OMERI03G38050 OMERI08G00460 OMERI11G15360 OMERI02G33370 OMERI09G08410 OMERI07G18110 OMERI04G03570 OMERI03G26730 NCRNA_1337 OMERI07G06210 OMERI06G01360 OMERI06G15840 OMERI07G18600 OMERI09G09150 OMERI09G00020 OMERI02G06350 OMERI04G13990 OMERI11G05380 OMERI07G02730 OMERI12G12250 OMERI06G21300 OMERI03G06950 OMERI01G06200 OMERI10G12830
OMERI01G26880 OMERI09G00390 OMERI02G15700 OMERI06G26770 OMERI02G29160 OMERI04G25250 OMERI01G28920 OMERI03G33870 OMERI11G02630 OMERI03G02740 OMERI02G28120 OMERI06G16920 OMERI06G15550 OMERI07G01550 OMERI08G17280 OMERI06G25450 OMERI05G09300 OMERI05G16290 OMERI03G31840 OMERI06G24360 OMERI01G37160 OMERI08G09620 OMERI01G03190 OMERI08G09150 OMERI01G15600
OMERI03G37540 OMERI04G16350 OMERI12G10080 OMERI09G14130 OMERI07G08490 OMERI06G15460 OMERI06G15590 OMERI01G20250 OMERI02G08120 OMERI06G24900 OMERI03G25070 OMERI06G19140 OMERI10G06270 OMERI03G23220 OMERI07G01040 OMERI04G14540 NCRNA_944 OMERI05G17340 OMERI09G14270 OMERI06G02180 OMERI02G07930 OMERI03G29980 OMERI03G32750 OMERI04G04940 OMERI04G24760
OMERI08G02970 OMERI06G14080 OMERI01G32500 OMERI01G32070 OMERI03G13380 OMERI01G25160 OMERI06G13030 OMERI10G05080 OMERI07G14770 OMERI02G06340 OMERI12G01030 OMERI02G31910 OMERI02G31860 OMERI03G28600 OMERI07G08770 OMERI06G02580 OMERI03G14550 OMERI02G24070 OMERI09G09590 OMERI03G12910 OMERI01G35250 OMERI06G22060 OMERI01G06860 OMERI07G01830 OMERI04G10040
OMERI04G07930 OMERI01G20400 OMERI10G05510 OMERI10G00720 OMERI09G14020 OMERI07G18170 OMERI05G13850 OMERI03G15270 OMERI01G38460 OMERI01G10730 OMERI02G23380 OMERI08G11330 OMERI01G06450 OMERI11G14110 OMERI02G01000 OMERI05G12850 OMERI03G14320 OMERI04G22930 OMERI02G35130 OMERI09G09220 OMERI03G27650 OMERI06G26550 OMERI09G08040 OMERI01G10830 OMERI03G19170
OMERI01G15660 NCRNA_1633 OMERI09G00620 OMERI07G02230 OMERI01G19900 OMERI02G31820 OMERI10G07680 OMERI08G01850 OMERI03G23070 TRNA_119 OMERI08G15790 OMERI07G15430 OMERI03G22880 NCRNA_80 OMERI03G33830 OMERI01G21780 OMERI04G22390 OMERI12G06930 OMERI05G13530 OMERI04G08520 OMERI12G13640 OMERI11G03810 OMERI03G21920 OMERI01G41910 OMERI02G15860
OMERI06G03320 OMERI03G08130 OMERI05G10970 NCRNA_298 OMERI02G20220 OMERI12G11520 OMERI10G00050 OMERI03G28520 OMERI03G30540 OMERI01G03160 OMERI03G29420 OMERI10G07230 OMERI02G36220 OMERI02G20800 OMERI12G00200 OMERI12G00640 OMERI11G09210 OMERI03G27750 OMERI02G11720 OMERI09G07520 NCRNA_7068 OMERI08G15300 OMERI08G13390 OMERI01G16140 OMERI01G05450
OMERI01G35580 OMERI01G32510 OMERI11G00990 OMERI10G12530 OMERI02G25430 OMERI02G18180 OMERI04G13510 OMERI04G21040 OMERI06G07320 OMERI11G11790 TRNA_427 OMERI05G03150 OMERI08G17790 OMERI08G03160 NCRNA_1705 OMERI09G05270 OMERI02G19070 OMERI02G17710 OMERI07G11240 OMERI01G11840 OMERI04G07990 OMERI03G22990 OMERI05G06970 OMERI02G05980 OMERI01G01910
OMERI10G13000 OMERI11G12270 OMERI07G11810 OMERI02G28920 OMERI06G08980 OMERI09G04250 OMERI01G31380 OMERI12G11670 OMERI01G33790 OMERI08G12270 OMERI02G04550 OMERI02G32320 OMERI07G12920 OMERI06G21110 OMERI08G18100 OMERI08G13970 OMERI09G12860 OMERI03G08310 OMERI03G03180 OMERI02G32030 OMERI09G03420 OMERI09G08990 OMERI10G04010 OMERI01G12980 TRNA_469
OMERI06G11840 OMERI01G26510 OMERI09G09110 OMERI10G02840 OMERI01G38840 OMERI01G39110 OMERI02G26770 OMERI06G04180 OMERI10G03270 OMERI08G18350 NCRNA_1654 OMERI04G16310 OMERI01G22040 OMERI08G00310 OMERI01G16560 OMERI05G08860 OMERI04G06290 OMERI09G14330 OMERI06G24170 OMERI05G14560 OMERI02G35940 OMERI01G40930 OMERI12G12740 OMERI12G02830 OMERI03G10820
OMERI06G04970 OMERI03G13590 OMERI08G08710 OMERI07G18490 OMERI09G12780 OMERI08G10340 OMERI03G31990 OMERI01G05770 OMERI01G02890 OMERI08G15120 OMERI12G02070 OMERI05G13490 TRNA_539 OMERI04G09300 OMERI04G21910 OMERI05G19020 OMERI12G14980 OMERI03G28300 OMERI05G03520 OMERI05G01950 OMERI08G18480 OMERI02G16330 OMERI05G00170 OMERI03G22610 OMERI07G06560
OMERI04G01620 OMERI07G15540 OMERI02G09120 OMERI03G05560 OMERI02G01540 OMERI03G17160 OMERI07G14860 OMERI05G19670 OMERI06G04490 OMERI04G15150 OMERI01G06680 OMERI01G26440 OMERI05G20960 OMERI09G00400 OMERI02G10670 OMERI07G11250 OMERI03G28610 OMERI02G15940 OMERI06G18940 OMERI07G02220 OMERI05G11540 OMERI10G10890 OMERI09G11060 OMERI08G12660 OMERI08G02850
OMERI03G36020 OMERI07G22860 OMERI03G19310 OMERI02G25660 OMERI02G21930 OMERI04G03930 OMERI02G00330 OMERI04G18600 OMERI08G15490 OMERI10G04390 OMERI11G07980 OMERI01G11590 OMERI05G10330 OMERI03G18960 OMERI06G23560 OMERI02G14040 OMERI07G03420 OMERI07G00900 OMERI06G26840 OMERI09G13400 OMERI11G12660 OMERI04G19260 OMERI01G35080 OMERI05G06060 OMERI08G01890
OMERI05G00100 OMERI04G00500 OMERI05G16580 OMERI01G10210 OMERI02G02020 OMERI07G01340 OMERI01G25110 OMERI03G31420 OMERI06G08150 OMERI08G10940 OMERI01G06000 OMERI02G20550 OMERI04G08100 OMERI11G00510 OMERI06G10020 OMERI06G05820 OMERI05G03180 OMERI05G01360 OMERI08G13050 OMERI03G18030 OMERI05G00890 OMERI02G14270 OMERI06G26800 OMERI02G14540 OMERI02G04910
NCRNA_729 OMERI11G02130 OMERI06G19240 OMERI04G01910 OMERI01G05190 OMERI02G32620 OMERI10G01850 OMERI02G13280 OMERI05G03420 OMERI04G02090 OMERI02G16570 OMERI04G13000 OMERI08G16830 OMERI06G26220 OMERI07G18180 OMERI01G15830 OMERI01G18030 OMERI05G16450 OMERI04G21740 OMERI08G06510 OMERI07G11990 OMERI04G21230 OMERI01G11850 OMERI04G16600 OMERI03G21850
OMERI06G08100 OMERI02G29370 OMERI03G27790 OMERI02G22040 OMERI01G33460 OMERI11G14550 OMERI09G11640 OMERI09G00630 OMERI03G20120 OMERI09G12620 OMERI05G02050 OMERI01G28420 OMERI03G11410 OMERI08G04630 OMERI06G17990 OMERI01G20110 NCRNA_969 OMERI04G18440 OMERI02G25830 OMERI03G37380 OMERI01G08070 OMERI07G02130 OMERI11G10870 OMERI01G10900 OMERI01G03650
NCRNA_243 OMERI12G02440 OMERI09G12720 OMERI02G23840 OMERI06G09150 OMERI09G04860 OMERI02G06680 OMERI08G12290 OMERI04G12350 OMERI07G06330 OMERI02G25520 OMERI07G01380 OMERI01G42050 OMERI01G37750 OMERI07G08350 OMERI10G04480 OMERI11G03300 OMERI04G14330 OMERI01G01880 OMERI03G12710 OMERI09G14840 OMERI11G07190 OMERI04G05340 OMERI11G14840 OMERI02G23330
OMERI11G10180 OMERI04G17120 OMERI07G10640 OMERI08G06980 OMERI08G11990 OMERI05G20270 OMERI02G05330 OMERI06G16180 OMERI08G05280 OMERI06G04630 OMERI06G17380 OMERI07G17200 OMERI01G15290 OMERI07G18550 OMERI02G12590 OMERI09G02140 OMERI01G19930 OMERI04G11170 OMERI03G13450 OMERI03G17440 OMERI02G13770 OMERI06G05590 OMERI05G01610 OMERI02G05440 OMERI03G10600
OMERI01G35160 OMERI07G12840 OMERI04G02310 OMERI06G04810 OMERI07G16590 OMERI03G18760 OMERI01G10320 OMERI02G04690 OMERI08G10540 OMERI08G18490 OMERI10G07850 OMERI12G14010 OMERI03G22370 OMERI11G17110 OMERI02G29770 OMERI10G07100 OMERI07G07910 OMERI07G19920 OMERI02G24300 OMERI03G20090 OMERI09G12430 OMERI03G19500 OMERI02G15500 OMERI04G05640 OMERI02G24310
OMERI06G03570 OMERI06G08770 OMERI08G06060 OMERI01G41350 OMERI03G08880 OMERI03G23320 OMERI08G07580 OMERI04G22020 OMERI04G00010 OMERI09G08850 OMERI02G24890 OMERI02G33510 OMERI07G13620 OMERI11G01730 OMERI07G08140 OMERI01G03280 OMERI02G03670 OMERI07G04960 OMERI07G17240 OMERI04G21670 OMERI08G13640 OMERI03G13100 OMERI02G06080 OMERI12G09750 OMERI08G11870
OMERI06G25170 OMERI10G02260 OMERI07G02530 OMERI02G02900 OMERI07G09350 OMERI07G04490 OMERI11G04660 OMERI01G26240 OMERI11G07760 OMERI10G10880 OMERI06G00600 OMERI02G12440 OMERI09G01960 OMERI10G11210 OMERI03G09770 OMERI11G11570 OMERI02G36290 OMERI03G12190 OMERI01G19980 OMERI01G06150 OMERI05G22450 OMERI02G18260 NCRNA_315 OMERI08G12260 OMERI01G16570
OMERI12G00420 OMERI02G01400 OMERI11G15530 OMERI03G27620 OMERI01G37050 OMERI07G06740 OMERI04G03950 OMERI03G00270 OMERI05G12500 OMERI06G05650 OMERI10G11590 OMERI11G07130 OMERI03G31360 OMERI02G19970 OMERI01G06460 OMERI05G10920 OMERI12G09010 OMERI04G25310 OMERI06G25160 OMERI03G15700 OMERI09G15050 OMERI02G00170 OMERI11G12350 OMERI01G38550 OMERI02G32260
OMERI01G37640 OMERI10G02770 OMERI03G38140 OMERI01G37650 OMERI10G11090 OMERI03G31140 OMERI02G12970 OMERI04G14970 OMERI02G02470 OMERI01G26220 OMERI03G05700 OMERI05G17330 OMERI11G15320 OMERI04G09900 OMERI03G04620 OMERI01G27570 OMERI06G20530 OMERI05G17080 OMERI02G02870 OMERI09G12810 OMERI01G08030 OMERI09G02460 OMERI04G17360 OMERI01G06600 OMERI08G03970
OMERI05G20660 OMERI06G16980 OMERI01G14900 OMERI01G36410 OMERI03G19650 OMERI02G33020 OMERI06G13370 OMERI02G07900 OMERI11G02140 OMERI10G09240 OMERI01G39310 OMERI08G07940 OMERI02G05260 OMERI01G36740 OMERI04G06220 OMERI05G16330 OMERI12G00190 OMERI07G09070 OMERI09G06220 OMERI12G13090 OMERI10G13950 OMERI09G07310 OMERI08G07970 OMERI09G11800 OMERI02G05910
OMERI10G09310 OMERI10G14560 OMERI12G12330 OMERI02G02830 OMERI03G36140 OMERI11G08500 OMERI05G02170 OMERI07G07540 OMERI07G05930 OMERI04G05620 NCRNA_1902 OMERI07G23460 OMERI02G35830 OMERI07G06680 OMERI01G42420 OMERI10G12510 OMERI05G02540 OMERI10G15080 OMERI12G02690 OMERI07G02580 OMERI08G04530 OMERI10G02440 OMERI05G04840 OMERI08G03390 OMERI07G19400
OMERI03G27780 OMERI06G04050 OMERI05G05150 OMERI01G28280 OMERI02G20020 OMERI08G09700 OMERI11G08780 OMERI07G10400 OMERI03G12840 OMERI03G01520 OMERI02G30500 OMERI09G05180 OMERI03G09800 OMERI03G32460 OMERI06G05150 OMERI01G35470 OMERI07G06240 OMERI07G08610 OMERI03G30100 OMERI06G27060 OMERI03G32410 OMERI02G12750 OMERI07G20080 OMERI03G00680 OMERI04G05090
OMERI01G20090 OMERI11G00800 OMERI03G20470 OMERI07G11790 OMERI03G21460 OMERI07G08950 OMERI04G12370 OMERI01G27630 OMERI07G14650 OMERI04G19510 OMERI02G34810 OMERI03G21380 OMERI11G18590 OMERI12G04710 NCRNA_981 OMERI03G31820 OMERI02G15650 OMERI01G25810 OMERI07G03160 OMERI03G33850 OMERI06G09920 OMERI09G00170 OMERI01G06300 OMERI12G13790 OMERI10G09600
OMERI06G15810 OMERI08G11360 OMERI06G05030 OMERI03G21580 OMERI10G04970 NCRNA_588 OMERI11G08440 OMERI05G02790 OMERI05G10710 OMERI11G11700 OMERI08G13200 OMERI01G33730 NCRNA_567 OMERI03G31180 NCRNA_7056 OMERI01G30620 OMERI03G37690 OMERI03G31430 OMERI05G22640 OMERI08G13890 OMERI07G05360 OMERI02G18660 OMERI12G10460 OMERI06G06900 OMERI06G21950
OMERI04G10530 OMERI03G11550 OMERI06G08160 OMERI08G15530 TRNA_354 OMERI01G25460 OMERI09G03430 OMERI06G24830 OMERI03G19000 OMERI06G05180 OMERI12G13990 OMERI01G34580 OMERI01G41800 OMERI12G02110 OMERI05G01200 OMERI07G23140 OMERI04G11730 OMERI02G33210 OMERI10G07650 OMERI01G18530 OMERI05G22180 OMERI08G17180 OMERI06G12810 OMERI07G09870 OMERI12G05840
OMERI10G12660 OMERI07G07930 OMERI12G11150 OMERI12G11040 OMERI10G11650 OMERI10G12100 OMERI09G11340 OMERI01G00470 NCRNA_829 OMERI02G10900 OMERI01G09110 OMERI05G22800 NCRNA_7201 OMERI01G34820 OMERI03G05600 OMERI02G09780 OMERI03G01120 OMERI07G03190 OMERI04G09270 OMERI01G27150 OMERI10G01180 OMERI12G01640 OMERI12G13680 OMERI12G04120 OMERI02G07600
OMERI04G23800 OMERI04G26080 OMERI02G23190 OMERI05G12170 OMERI06G25260 OMERI06G04590 OMERI07G03450 OMERI02G13760 OMERI02G11670 OMERI05G13550 OMERI09G04270 OMERI03G11090 OMERI03G12120 OMERI12G01830 OMERI09G07650 OMERI01G37910 OMERI11G03890 OMERI03G31010 OMERI08G02690 OMERI02G17300 OMERI06G25150 OMERI02G26410 OMERI08G14560 OMERI12G10210 OMERI10G09820
OMERI06G08470 OMERI03G27580 OMERI07G07000 OMERI07G21430 OMERI03G20930 OMERI03G33780 OMERI10G02950 OMERI08G10740 OMERI03G03220 OMERI01G42240 OMERI06G23860 OMERI02G19010 NCRNA_1694 OMERI10G05180 OMERI01G10260 OMERI06G06890 OMERI01G36850 OMERI03G14910 OMERI12G05270 OMERI04G15760 OMERI03G29000 OMERI02G34910 OMERI06G14210 OMERI04G00760 OMERI01G02920
OMERI10G12790 OMERI06G27150 OMERI10G14530 OMERI02G20640 OMERI02G18900 OMERI03G06080 OMERI03G05320 OMERI12G13000 OMERI11G03280 OMERI03G33840 OMERI06G21980 OMERI07G18640 OMERI09G05660 OMERI07G08510 OMERI08G13280 OMERI12G06290 OMERI03G17120 OMERI07G18310 OMERI02G11350 OMERI01G35830 OMERI08G00410 OMERI01G31070 OMERI01G03930 OMERI03G09290 OMERI05G03040
OMERI04G03030 OMERI05G06950 OMERI11G04640 OMERI05G01090 OMERI08G02760 OMERI01G23890 OMERI05G22540 OMERI12G08760 OMERI07G03110 OMERI11G11540 OMERI06G06600 OMERI07G19580 OMERI02G30330 OMERI05G00810 OMERI06G24070 OMERI02G03150 OMERI03G22980 OMERI01G06630 OMERI09G08120 OMERI04G19030 OMERI03G34960 OMERI10G09320 OMERI06G19000 OMERI02G08850 OMERI11G15670
OMERI08G17810 OMERI11G08080 OMERI03G16630 OMERI12G04830 OMERI08G16030 OMERI06G22760 OMERI02G18520 OMERI11G04440 OMERI07G03810 OMERI11G15810 OMERI07G10140 OMERI02G09340 OMERI03G25460 OMERI02G18680 OMERI04G05190 OMERI03G11910 NCRNA_964 OMERI07G13630 OMERI12G06310 OMERI01G02210 OMERI03G23190 OMERI04G07870 OMERI10G03810 OMERI12G02850 OMERI05G23030
OMERI02G35470 OMERI02G18070 OMERI12G10520 NCRNA_273 OMERI09G11410 OMERI01G25660 OMERI01G15800 OMERI04G15260 OMERI04G11780 OMERI02G32300 OMERI12G11130 OMERI11G18660 OMERI11G00530 OMERI12G05510 TRNA_96 OMERI01G06870 OMERI02G00030 OMERI11G16650 OMERI07G04920 OMERI10G13290 OMERI06G17260 OMERI10G11700 OMERI02G35600 OMERI06G09340 OMERI11G00150
OMERI07G07220 OMERI08G04790 OMERI10G03340 OMERI03G26700 OMERI09G12120 OMERI03G35270 OMERI12G10870 OMERI02G35490 OMERI10G06470 OMERI08G13150 OMERI01G15700 OMERI05G06550 OMERI05G14130 OMERI09G06510 OMERI06G22850 OMERI10G11940 OMERI11G15860 OMERI11G12900 OMERI03G11870 OMERI10G05110 OMERI10G05480 OMERI12G14460 OMERI01G04300 OMERI01G38400 OMERI07G17250
OMERI04G14500 OMERI03G35670 OMERI09G07940 OMERI01G19520 OMERI05G13510 OMERI05G08680 TRNA_256 OMERI01G13080 OMERI03G15560 OMERI01G33490 OMERI03G36800 OMERI12G14920 OMERI04G12460 OMERI06G18040 OMERI06G03810 OMERI01G01390 OMERI11G08840 OMERI02G16350 OMERI02G34940 OMERI09G07390 OMERI02G06540 OMERI04G10060 OMERI05G20460 OMERI11G00100 OMERI11G15760
OMERI02G30460 OMERI03G20310 OMERI08G15860 OMERI02G18550 OMERI08G08870 OMERI05G18130 OMERI07G06450 OMERI02G07740 OMERI06G15700 OMERI12G12360 OMERI06G20950 OMERI07G21950 OMERI02G28390 OMERI01G23570 OMERI09G14490 OMERI11G09340 OMERI08G13670 NCRNA_765 OMERI01G38470 OMERI03G07880 OMERI05G13900 OMERI11G09900 OMERI06G16090 OMERI04G14240 OMERI07G04580
OMERI07G10960 OMERI05G04900 OMERI06G00980 OMERI06G18050 OMERI05G05390 OMERI11G13620 OMERI07G06220 OMERI03G04070 OMERI04G16670 OMERI06G18260 OMERI01G10890 OMERI07G08780 OMERI02G33310 OMERI01G38440 OMERI03G27420 OMERI10G14150 OMERI02G10810 OMERI12G02140 OMERI02G11950 OMERI12G14530 OMERI08G04190 OMERI04G22130 OMERI03G11420 OMERI06G25320 OMERI02G20750
OMERI08G04740 OMERI07G04850 OMERI05G12000 OMERI01G05850 OMERI08G00300 OMERI02G29980 OMERI04G09710 OMERI07G04260 OMERI01G21750 OMERI02G02550 OMERI02G00640 OMERI11G07440 OMERI10G01890 OMERI06G04560 OMERI06G00210 OMERI01G39370 OMERI01G09950 OMERI09G01060 OMERI07G15350 OMERI04G15920 OMERI12G09190 OMERI02G31480 OMERI01G41880 OMERI05G03070 OMERI01G32450
OMERI04G22870 OMERI03G08470 OMERI01G20370 OMERI08G08280 OMERI01G06590 OMERI01G03180 OMERI02G03340 OMERI02G24060 OMERI02G08940 OMERI11G17330 OMERI03G17240 OMERI12G05190 OMERI04G13020 OMERI02G32270 OMERI10G03040 OMERI12G11980 OMERI05G12100 OMERI07G20600 OMERI01G08290 OMERI07G23210 OMERI09G10280 OMERI05G01250 OMERI02G33620 OMERI04G05630 OMERI01G08650
OMERI09G13680 OMERI06G10330 OMERI02G34310 OMERI05G09440 OMERI01G17760 TRNA_393 OMERI04G17060 OMERI01G31210 OMERI11G10670 OMERI03G18240 OMERI01G41830 OMERI01G21900 OMERI07G15110 OMERI07G01370 OMERI05G07300 OMERI12G13070 OMERI06G24400 OMERI06G05780 OMERI06G07860 OMERI04G07280 OMERI03G03450 OMERI10G10100 OMERI02G20170 OMERI02G05750 OMERI11G04620
OMERI03G28950 OMERI07G08280 OMERI04G02250 OMERI03G11000 OMERI03G33160 OMERI05G19710 OMERI08G05810 OMERI06G00480 OMERI05G20060 OMERI03G34060 OMERI01G14710 OMERI01G31080 OMERI06G03010 OMERI08G15750 OMERI12G03810 OMERI07G12860 OMERI03G12940 OMERI05G12870 OMERI03G15810 OMERI01G04770 OMERI08G01590 OMERI04G10690 OMERI08G03330 OMERI01G18380 OMERI04G23760
OMERI08G00140 OMERI08G18380 OMERI10G03070 OMERI05G14040 OMERI08G01870 OMERI06G02440 OMERI01G36390 OMERI12G11640 OMERI02G30270 OMERI06G27570 OMERI10G05490 OMERI04G06910 OMERI01G05380 OMERI05G17200 NCRNA_7138 OMERI06G25360 OMERI12G05540 OMERI06G27310 OMERI01G38670 OMERI01G02130 OMERI10G10090 OMERI07G10620 OMERI10G03980 OMERI07G06930 OMERI01G21690
